Cellular respiration > oxidative phosphorylation > ATP synthase complex > peripheral MF1 subcomplex > subunit gamma
Durio zibethinus, MapMan bin assignment (PLAZA 5.0)

Identifier: 2.4.6.2.3
Parent bin: Cellular respiration > oxidative phosphorylation > ATP synthase complex > peripheral MF1 subcomplex

Genes assigned to this bin (3):
- Duzib068G1237
- Duzib084G1273
- Duzib205G0199
